# Pyruvate metabolism - Annamia dubia NIES-4383
KEGG pathway adq00620
Organism: Annamia dubia NIES-4383
Genes are placed on KEGG's reference pathway by orthology. The organism may not use every step.
Only part of this genome's gene assignments is listed here.
Class: Metabolism > Carbohydrate metabolism

## Reactions
  Acetate <=> Acetyl adenylate. ATP + Acetate <=> Diphosphate + Acetyl adenylate (R00316, EC 6.2.1.1). Catalysed by acetyl-CoA synthetase: acsA (Anndu_10330).
  Acetyl adenylate <=> Acetyl-CoA. Acetyl adenylate + CoA <=> AMP + Acetyl-CoA (R00236, EC 6.2.1.1). Catalysed by acetyl-CoA synthetase: acsA.
  Acetyl-CoA => Malonyl-CoA. ATP + Acetyl-CoA + HCO3- <=> ADP + Orthophosphate + Malonyl-CoA (R00742, EC 6.4.1.2). Catalysed by acetyl-CoA carboxylase, biotin carboxylase subunit: accC (Anndu_23410).
  (R)-S-Lactoylglutathione <=> Methylglyoxal. (R)-S-Lactoylglutathione <=> Glutathione + Methylglyoxal (R02530, EC 4.4.1.5). Catalysed by lactoylglutathione lyase: gloA (Anndu_11550).
